One subsystem of EMBL GEMs Desulfotalea psychrophila LSv54, a genome-scale metabolic model of Desulfotalea psychrophila LSv54: 54 reactions and 2 genes.
The model file names no subsystems; reactions are grouped by the subsystem or pathway that their identifiers have in BiGG, VMH, KEGG or MetaCyc, so a group may be only a fragment of its pathway.

reaction | equation | compartment | EC | gene rule | PMID
2,3-diaminopropionate transport via diffusion | 2,3-diaminopropionate [extracellular space] <-> 2,3-diaminopropionate [periplasm] | several | - | - | -
Acetate transport via diffusion (extracellular to periplasm) | Acetate [extracellular space] <-> Acetate [periplasm] | several | - | WP_011187473.1 or WP_083818931.1 | -
Adenine transport via diffusion (extracellular to periplasm) | Adenine [extracellular space] <-> Adenine [periplasm] | several | - | - | -
L-alanine transport via diffusion (extracellular to periplasm) | L-Alanine [extracellular space] <-> L-Alanine [periplasm] | several | - | - | -
Arsenite transport via diffusion (extracellular to periplasm) | Arsenite [extracellular space] <-> Arsenite [periplasm] | several | - | - | -
L-aspartate transport via diffusion (extracellular to periplasm) | L-Aspartate [extracellular space] <-> L-Aspartate [periplasm] | several | - | - | -
Butyrate transport via diffusion (extracellular to periplasm) | Butyrate (n-C4:0) [extracellular space] <-> Butyrate (n-C4:0) [periplasm] | several | - | WP_011187473.1 or WP_083818931.1 | -
Calcium (Ca+2) transport via diffusion (extracellular to periplasm) | Calcium [extracellular space] <-> Calcium [periplasm] | several | 3.6.3.8 | WP_011187473.1 or WP_083818931.1 | -
Cadmium (Cd+2) transport via diffusion (extracellular to periplasm) | Cadmium [extracellular space] <-> Cadmium [periplasm] | several | - | WP_011187473.1 or WP_083818931.1 | -
L-Cysteinylglycine transport via diffusion (extracellular to periplasm) | Cys-Gly [extracellular space] <-> Cys-Gly [periplasm] | several | - | - | -
Chloride (Cl-1) transport via diffusion (extracellular to periplasm) | Chloride [extracellular space] <-> Chloride [periplasm] | several | - | WP_011187473.1 or WP_083818931.1 | -
CO2 transport via diffusion (extracellular to periplasm) | CO2 [extracellular space] <-> CO2 [periplasm] | several | - | WP_011187473.1 or WP_083818931.1 | -
Cobalt (Co+2) transport via diffusion (extracellular to periplasm) | Co2+ [extracellular space] <-> Co2+ [periplasm] | several | - | WP_011187473.1 or WP_083818931.1 | -
Copper (Cu+2) transport via diffusion (extracellular to periplasm) | Cu2+ [extracellular space] <-> Cu2+ [periplasm] | several | - | WP_011187473.1 or WP_083818931.1 | -
Decanoate transport via diffusion (extracellular to periplasm) | Decanoate (n-C10:0) [extracellular space] <-> Decanoate (n-C10:0) [periplasm] | several | - | - | -
Ethanolamine transport via diffusion (extracellular) | Ethanolamine [extracellular space] <-> Ethanolamine [periplasm] | several | - | - | -
Ethanol transport via diffusion (extracellular to periplasm) | Ethanol [extracellular space] <-> Ethanol [periplasm] | several | - | WP_011187473.1 or WP_083818931.1 | -
Iron (II) transport via diffusion (extracellular to periplasm) | Fe2+ [extracellular space] <-> Fe2+ [periplasm] | several | - | WP_011187473.1 or WP_083818931.1 | -
Iron (III) transport via diffusion (extracellular to periplasm) | Fe3+ [extracellular space] <-> Fe3+ [periplasm] | several | - | WP_011187473.1 or WP_083818931.1 | -
Formate transport via diffusion (extracellular to periplasm) | Formate [extracellular space] <-> Formate [periplasm] | several | - | WP_011187473.1 or WP_083818931.1 | -
Glycero-3-phosphocholine transport via diffusion (extracellular to periplasm) | Sn-Glycero-3-phosphocholine [extracellular space] <-> Sn-Glycero-3-phosphocholine [periplasm] | several | - | - | -
Glycero-3-phosphoethanolamine transport via diffusion (extracellular to periplasm) | Sn-Glycero-3-phosphoethanolamine [extracellular space] <-> Sn-Glycero-3-phosphoethanolamine [periplasm] | several | - | - | -
Glycerophosphserine transport via diffusion (extracellular to periplasm) | Glycerophosphoserine [extracellular space] <-> Glycerophosphoserine [periplasm] | several | - | - | -
D-glucuronat transport via diffusion (extracellular to periplasm) | D-Glucuronate [extracellular space] <-> D-Glucuronate [periplasm] | several | - | WP_011187473.1 or WP_083818931.1 | -
Glycerol-3-phosphate transport via diffusion (extracellular to periplasm) | Glycerol 3-phosphate [extracellular space] <-> Glycerol 3-phosphate [periplasm] | several | - | - | -
Glycerol transport via diffusion (extracellular to periplasm) | Glycerol [extracellular space] <-> Glycerol [periplasm] | several | - | WP_011187473.1 or WP_083818931.1 | -
Glycine transport via diffusion (extracellular to periplasm) | Glycine [extracellular space] <-> Glycine [periplasm] | several | - | - | -
H2O transport via diffusion (extracellular to periplasm) | H2O [extracellular space] <-> H2O [periplasm] | several | - | WP_011187473.1 or WP_083818931.1 (can also be spontaneous) | -
Hydrogen transport via diffusion (extracellular to periplasm) | H2 [extracellular space] <-> H2 [periplasm] | several | - | WP_011187473.1 or WP_083818931.1 | -
L-histidine transport via diffusion (extracellular to periplasm) | L-Histidine [extracellular space] <-> L-Histidine [periplasm] | several | - | - | -
Proton transport via diffusion (extracellular to periplasm) | H+ [extracellular space] <-> H+ [periplasm] | several | - | WP_011187473.1 or WP_083818931.1 | -
Hypoxanthine transport via diffusion (extracellular to periplasm) | Hypoxanthine [extracellular space] <-> Hypoxanthine [periplasm] | several | - | WP_011187473.1 or WP_083818931.1 | -
L-isoleucine transport via diffusion (extracellular to periplasm) | L-Isoleucine [extracellular space] <-> L-Isoleucine [periplasm] | several | - | WP_011187473.1 or WP_083818931.1 | -
Potassium transport via diffusion (extracellular to periplasm) | Potassium [extracellular space] <-> Potassium [periplasm] | several | - | WP_011187473.1 or WP_083818931.1 | -
L-leucine transport via diffusion (extracellular to periplasm) | L-Leucine [extracellular space] <-> L-Leucine [periplasm] | several | - | WP_011187473.1 or WP_083818931.1 | -
L-lysine transport via diffusion (extracellular to periplasm) | L-Lysine [extracellular space] <-> L-Lysine [periplasm] | several | - | WP_011187473.1 or WP_083818931.1 | -
Methanol transport via diffusion (extracellular to periplasm) | Methanol [extracellular space] <-> Methanol [periplasm] | several | - | WP_011187473.1 or WP_083818931.1 | -
Magnesium (Mg+2) transport via diffusion (extracellular to periplasm) | Magnesium [extracellular space] <-> Magnesium [periplasm] | several | - | WP_011187473.1 or WP_083818931.1 | -
Manganese (Mn+2) transport via diffusion (extracellular to periplasm) | Mn2+ [extracellular space] <-> Mn2+ [periplasm] | several | - | WP_011187473.1 or WP_083818931.1 | -
Molybdate transport via diffusion (extracellular to periplasm) | Molybdate [extracellular space] <-> Molybdate [periplasm] | several | - | WP_011187473.1 or WP_083818931.1 | -
Sodium transport via diffusion (extracellular to periplasm) | Sodium [extracellular space] <-> Sodium [periplasm] | several | - | WP_011187473.1 or WP_083818931.1 | -
Ammonia transport via diffusion (extracellular to periplasm) | Ammonium [extracellular space] <-> Ammonium [periplasm] | several | - | WP_011187473.1 or WP_083818931.1 (can also be spontaneous) | -
Nickel transport via diffusion (extracellular to periplasm) | Nickel [extracellular space] <-> Nickel [periplasm] | several | - | WP_011187473.1 or WP_083818931.1 | -
Nitrite transport via diffusion (extracellular to periplasm) | Nitrite [extracellular space] <-> Nitrite [periplasm] | several | - | WP_011187473.1 or WP_083818931.1 | -
Nitrate transport via diffusion (extracellular to periplasm) | Nitrate [extracellular space] <-> Nitrate [periplasm] | several | - | WP_011187473.1 or WP_083818931.1 | -
Octanoate transport via diffusion (extracellular to periplasm) | Octanoate (n-C8:0) [extracellular space] <-> Octanoate (n-C8:0) [periplasm] | several | - | - | -
Phosphate transport via diffusion (extracellular to periplasm) | Phosphate [extracellular space] <-> Phosphate [periplasm] | several | - | WP_011187473.1 or WP_083818931.1 | -
Pantothenate transport via diffusion (extracellular to periplasm) | (R)-Pantothenate [extracellular space] <-> (R)-Pantothenate [periplasm] | several | - | - | -
Propionate transport via diffusion | Propionate (n-C3:0) [extracellular space] <-> Propionate (n-C3:0) [periplasm] | several | - | WP_011187473.1 or WP_083818931.1 | -
L-Prolinylglycine transport via diffusion (extracellular to periplasm) | L-Prolinylglycine [extracellular space] <-> L-Prolinylglycine [periplasm] | several | - | - | -
Pyruvate transport via diffusion (extracellular to periplasm) | Pyruvate [extracellular space] <-> Pyruvate [periplasm] | several | - | WP_011187473.1 or WP_083818931.1 | -
Sulfate transport via diffusion (extracellular to periplasm) | Sulfate [extracellular space] <-> Sulfate [periplasm] | several | - | WP_011187473.1 or WP_083818931.1 | -
L-valine transport via diffusion (extracellular to periplasm) | L-Valine [extracellular space] <-> L-Valine [periplasm] | several | - | WP_011187473.1 or WP_083818931.1 | -
Zinc (Zn+2) transport via diffusion (extracellular to periplasm) | Zinc [extracellular space] <-> Zinc [periplasm] | several | - | WP_011187473.1 or WP_083818931.1 | -

Subsystem: Transport, Outer Membrane Porin